IMP biosynthesis via de novo pathway in Fistulifera solaris

Class: Purine metabolism. Proteins placed by automatic annotation (unreviewed entries).

Sub-pathway: 5-amino-1-(5-phospho-D-ribosyl)imidazole from N(2)-formyl-N(1)-(5-phospho-D-ribosyl)glycinamide
Step 1 of 2: phosphoribosylformylglycinamidine synthase (EC 6.3.5.3). Genes: FisN_25Lh084 (A0A1Z5J8G0), FisN_25Hh084 (A0A1Z5JW35)
  N(2)-formyl-N(1)-(5-phospho-beta-D-ribosyl)glycinamide + L-glutamine + ATP + H2O = 2-formamido-N(1)-(5-O-phospho-beta-D-ribosyl)acetamidine + L-glutamate + ADP + phosphate + H(+) [RHEA:17129]
Step 2 of 2: phosphoribosylformylglycinamidine cyclo-ligase (EC 6.3.3.1). Genes: FisN_28Hh022 (A0A1Z5KGV3), FisN_28Lh022 (A0A1Z5KS95)
  2-formamido-N(1)-(5-O-phospho-beta-D-ribosyl)acetamidine + ATP = 5-amino-1-(5-phospho-beta-D-ribosyl)imidazole + ADP + phosphate + H(+) [RHEA:23032]

Sub-pathway: 5-amino-1-(5-phospho-D-ribosyl)imidazole-4-carboxylate from 5-amino-1-(5-phospho-D-ribosyl)imidazole (carboxylase route)
Step 1 of 1: phosphoribosylaminoimidazole carboxylase (EC 4.1.1.21). Genes: FisN_21Hh072 (A0A1Z5KAH0), FisN_21Lh072 (A0A1Z5KKF4)
  5-amino-1-(5-phospho-D-ribosyl)imidazole-4-carboxylate + H(+) = 5-amino-1-(5-phospho-beta-D-ribosyl)imidazole + CO2 [RHEA:10792]

Sub-pathway: 5-amino-1-(5-phospho-D-ribosyl)imidazole-4-carboxamide from 5-amino-1-(5-phospho-D-ribosyl)imidazole-4-carboxylate
Step 2 of 2: adenylosuccinate lyase (EC 4.3.2.2). Genes: FisN_1Hh103 (A0A1Z5JEI4), FisN_1Lh103 (A0A1Z5K4Z2)
  (2S)-2-[5-amino-1-(5-phospho-beta-D-ribosyl)imidazole-4-carboxamido]succinate = 5-amino-1-(5-phospho-beta-D-ribosyl)imidazole-4-carboxamide + fumarate [RHEA:23920]
  N(6)-(1,2-dicarboxyethyl)-AMP = fumarate + AMP [RHEA:16853]

Sub-pathway: N(1)-(5-phospho-D-ribosyl)glycinamide from 5-phospho-alpha-D-ribose 1-diphosphate
Step 1 of 2: amidophosphoribosyltransferase (EC 2.4.2.14). Genes: FisN_1Hh433 (A0A1Z5JJP8), FisN_1Lh433 (A0A1Z5K4A2)
  5-phospho-beta-D-ribosylamine + L-glutamate + diphosphate = 5-phospho-alpha-D-ribose 1-diphosphate + L-glutamine + H2O [RHEA:14905]

Not placed at a step:
Other members. Genes: FisN_7Lh210 (A0A1Z5JR42), FisN_7Hh210 (A0A1Z5K3V3), FisN_16Hh059 (A0A1Z5K773), FisN_4Lh041 (A0A1Z5KDG3), FisN_16Lh059 (A0A1Z5KJK8), FisN_4Hh041 (A0A1Z5KQ44)
